Biotin biosynthesis in Desulfosudis oleivorans Hxd3

Genome GCF_000018405.1 (Thermodesulfobacteriota); 6 of 8 orthologous groups present.

- UbiE, Ubiquinone/menaquinone biosynthesis C-methylase UbiE/MenG (COG2226): DOLE_RS00620 (WP_041280269.1, 312 aa), DOLE_RS01795 (WP_012173785.1, 304 aa), DOLE_RS02295 (WP_012173884.1, 264 aa), DOLE_RS02695 (WP_041280315.1, 301 aa), DOLE_RS02985 (WP_012174014.1, 253 aa), DOLE_RS03165 (WP_012174045.1, 346 aa), DOLE_RS03870 (WP_012174179.1, 211 aa), DOLE_RS03925 (WP_012174190.1, 266 aa), DOLE_RS05565 (WP_012174510.1, 235 aa), DOLE_RS07670 (WP_012174911.1, 243 aa), DOLE_RS07845 (WP_012174945.1, 273 aa), DOLE_RS07920 (WP_012174960.1, 402 aa), DOLE_RS10200 (WP_012175405.1, 218 aa), DOLE_RS13235 (WP_232362710.1, 225 aa), DOLE_RS13305 (WP_012176008.1, 238 aa), DOLE_RS13660 (WP_012176075.1, 331 aa), DOLE_RS17400 (WP_012175319.1, 282 aa), DOLE_RS17570 (WP_167320886.1, 266 aa)
- BioF, 7-keto-8-aminopelargonate synthetase (COG0156; EC 2.3.1.47): DOLE_RS03500 (WP_012174109.1, 385 aa)
- BioA, Adenosylmethionine-8-amino-7-oxononanoate aminotransferase (COG0161; EC 2.6.1.62): DOLE_RS03495 (WP_012174108.1, 432 aa)
- BioD, Dethiobiotin synthetase (COG0132; EC 6.3.3.3): DOLE_RS03505 (WP_012174110.1, 210 aa)
- BioB, Biotin synthase (COG0502; EC 2.8.1.6): DOLE_RS03510 (WP_012174111.1, 334 aa), DOLE_RS16400 (WP_012176601.1, 329 aa)
- BirA2, Biotin-protein ligase (COG0340; EC 6.3.4.15): DOLE_RS01970 (WP_012173820.1, 240 aa)
Not found in this genome: CypX (COG2124), BioW (COG1424)
